Organism: Oryza sativa Japonica Group
Source: MapMan bin assignment (MapMan store resource 541)

Genes assigned to this bin (3):
- LOC4323993 (fimbrin-2)
- LOC4329816 (fimbrin-5)
- LOC4330541 (fimbrin-4)

MapMan bin: Cytoskeleton organisation > microfilament network > actin polymerisation > fimbrin actin-crosslinking factor
Identifier: 20.2.2.4
Parent bin: Cytoskeleton organisation > microfilament network > actin polymerisation
